Lysine biosynthesis in Halarcobacter anaerophilus DSM 24636

Genome GCF_006459125.1 (Campylobacterota); 10 of 12 orthologous groups present.

- MetL1, Aspartate kinase (COG0527; EC 2.7.2.4): AANAER_RS07770 (WP_129081707.1, 403 aa), AANAER_RS08965 (WP_129080941.1, 455 aa)
- Asd, Aspartate-semialdehyde dehydrogenase (COG0136; EC 1.2.1.11): AANAER_RS10100 (WP_129081106.1, 345 aa)
- DapA, 4-hydroxy-tetrahydrodipicolinate synthase (COG0329; EC 4.3.3.7): AANAER_RS08055 (WP_206732538.1, 310 aa), AANAER_RS09580 (WP_044418229.1, 295 aa)
- DapB, 4-hydroxy-tetrahydrodipicolinate reductase (COG0289; EC 1.17.1.8): AANAER_RS01985 (WP_129082695.1, 256 aa)
- DapD, Tetrahydrodipicolinate N-succinyltransferase (COG2171; EC 2.3.1.117): AANAER_RS05705 (WP_044415302.1, 395 aa)
- DapF, Diaminopimelate epimerase (COG0253; EC 5.1.1.7): AANAER_RS01100 (WP_129081411.1, 247 aa)
- LysA, Diaminopimelate decarboxylase (COG0019; EC 4.1.1.20): AANAER_RS01805 (WP_129081515.1, 402 aa), AANAER_RS11660 (WP_129082305.1, 380 aa)
- ARO8, 2-aminoadipate aminotransferase (COG1167; EC 2.6.1.39): AANAER_RS06505 (WP_129082626.1, 460 aa), AANAER_RS06575 (WP_129083061.1, 456 aa), AANAER_RS09760 (WP_129081054.1, 375 aa)
- LysX, LysW-2-aminoadipate ligase (COG0189; EC 6.3.2.43): AANAER_RS11535 (WP_129082286.1, 301 aa), AANAER_RS11560 (WP_129082289.1, 343 aa), AANAER_RS12990 (WP_129081989.1, 347 aa)
- Saccharopine reductase, EC 1.5.1.10 (COG1748): AANAER_RS11670 (WP_129082307.1, 398 aa)
Not found in this genome: AbgB (COG1473), Lys2b (COG3320)
